Organism: Ramlibacter henchirensis. Proteins placed by automatic annotation (unreviewed entries).

Member: thymidylate synthase (EC 2.1.1.45). Genes: thyA (EZ313_03990, A0A4Z0C6W6)
  dUMP + (6R)-5,10-methylene-5,6,7,8-tetrahydrofolate = 7,8-dihydrofolate + dTMP [RHEA:12104]

Pathway: dTTP biosynthesis (pyrimidine metabolism) in Ramlibacter henchirensis.
